SDS
Organism: Homo sapiens
Evidence: text mining, prediction, high-throughput screens or automatic expansion of pathway diagrams; not curated as such by hand
Identifier: P20132
Protein name: L-serine dehydratase/L-threonine deaminase

Text-mined or predicted regulation:
Transcription factors without a cited paper, each regulates transcription of SDS: ADNP [ReMap, DoRothEA confidence D]; E2F4, EGR1, ESR1, FOS, MITF [PAZAR, DoRothEA confidence D]